A KEGG organism pathway
Organism: Pseudopropionibacterium propionicum (Prokaryotes > Bacteria > Actinomycetota > Arachnia)
The steps and any description are KEGG's general ones. This genome's genes are matched to them by orthology.

Genes:
- HMPREF9154_3181: D-ala D-ala ligase N-terminal-like domain protein [K01921; EC 6.3.2.4]
- HMPREF9154_1362: D-ala D-ala ligase N-terminal domain protein [K01921; EC 6.3.2.4]
- alr (HMPREF9154_0329): alanine racemase [K01775; EC 5.1.1.1]
- murF (HMPREF9154_1924): UDP-N-acetylmuramoyl-tripeptide--D-alanyl-D-alanine ligase [K01929; EC 6.3.2.10]
- mraY (HMPREF9154_1923): phospho-N-acetylmuramoyl-pentapeptide-transferase [K01000; EC 2.7.8.13]
- murG (HMPREF9154_1920): undecaprenyldiphospho-muramoylpentapeptide beta-N-acetylglucosaminyltransferase [K02563; EC 2.4.1.227]

This pathway is Vancomycin resistance - Pseudopropionibacterium propionicum.
KEGG pathway ppc01502
Class: Human Diseases > Drug resistance: antimicrobial

Vancomycin (VCM) is a glycopeptide antibiotic agent that inhibits the synthesis of peptidolgycan in the production of bacterial cell walls. It is active in most Gram-positive bacteria and acts by binding to the D-Ala-D-Ala C-terminus of pentapeptide, thus blocking the addition of subunits to the peptidoglycan backbone. The resistance to VCM was first described among enterococci in the late 1980s in Europe. Subsequently, vancomycin-resistant enteococci (VRE) have been observed in many countries. The genes encoding resistance are carried on plasmids that can tranfer themselves from cell to cell and on tranponsons that can jump from plamids to the chromosome. Up to now, at least six resistance operon types are characterized, namely VanA, VanB, VanC, VanD, VanE and VanG. The VanA and VanB operons are detected on plasmids or in the chromosome, whereas the rest are found in the chromosome. In addition, Streptomyces, which is non-pathogenic, non-glycopeptide-producing actinomycete, also shows high-level resistance to VCM. In Streptomyces, novel genes (vanK and vanJ) are characterized with no counterparts found in the resistance clusters of pathogenic bacteria. The expression of vancomycin resistance pathway is induced by the VanS-VanR two component system, and D-Ala-D-Lac or D-Ala-D-Ser dipsipeptides are formed in place of D-Ala-D-Ala dipeptide. Thus, VCM cannot bind to pentadepsipeptide[D-Lac] or pentadepsipeptide[D-Ser]. The D-Ala-D-Lac variation shows high levels of resistance to VCM, especially in VanA type, wheras the D-Ala-D-Ser variation shows low levels of resistance. The modified pepidoglycan can interact with cross-linking enzymes (PBPs), thus cell wall is successfully formed.
